Carbohydrate-active enzymes of one genome, by CAZy family (locus or protein name [GenBank protein]).
Glycoside Hydrolases (GH) in 40 proteins; GlycosylTransferases (GT) in 109 proteins; Carbohydrate Esterases (CE) in 6 proteins; Carbohydrate-Binding Modules (CBM) in 7 proteins

GH1
  Oscil6304_0877 [AFY80610.1]
GH3
  Oscil6304_4711 [AFY84222.1]
GH5
  Oscil6304_2274 [AFY81908.1]
  Oscil6304_2275 [AFY81909.1]
  Oscil6304_4217 [AFY83745.1]
GH10
  Oscil6304_0329 [AFY80080.1]
GH13
  Oscil6304_0293 [AFY80044.1]
  Oscil6304_5986 [AFY85448.1]
GH13+CBM20
  Oscil6304_0048 [AFY79807.1]
GH15
  Oscil6304_2434 [AFY82057.1]
GH23
  Oscil6304_4214 [AFY83742.1]
GH25
  Oscil6304_4436 [AFY83955.1]
GH29
  Oscil6304_5507 [AFY84991.1]
GH31
  Oscil6304_0018 [AFY79778.1]
  Oscil6304_3211 [AFY82789.1]
GH37
  Oscil6304_5987 [AFY85449.1]
GH38
  Oscil6304_5549 [AFY85032.1]
GH39
  Oscil6304_2651 [AFY82267.1]
GH57
  Oscil6304_0976 [AFY80705.1]
  Oscil6304_0022 [AFY79782.1]
  Oscil6304_1961 [AFY81630.1]
GH65
  Oscil6304_2195 [AFY81829.1]
GH74
  Oscil6304_2276 [AFY81910.1]
GH77
  Oscil6304_0278 [AFY80029.1]
  Oscil6304_0621 [AFY80361.1]
GH100
  Oscil6304_2114 [AFY81778.1]
  Oscil6304_3615 [AFY83178.1]
GH104
  Oscil6304_0107 [AFY79864.1]
  Oscil6304_4068 [AFY83597.1]
GH108
  Oscil6304_4569 [AFY84083.1]
  Oscil6304_6019 [AFY85479.1]
  Oscil6304_6071 [AFY85526.1]
GH116
  Oscil6304_0341 [AFY80092.1]
GH176
  Oscil6304_5269 [AFY84759.1]
GHnc
  Oscil6304_0369 [AFY80119.1]
  Oscil6304_5526 [AFY85009.1]
GT1
  Oscil6304_5378 [AFY84866.1]
GT2
  Oscil6304_0204 [AFY79957.1]
  Oscil6304_0205 [AFY79958.1]
  Oscil6304_0447 [AFY80194.1]
  Oscil6304_0510 [AFY80256.1]
  Oscil6304_0796 [AFY80532.1]
  Oscil6304_0797 [AFY80533.1]
  Oscil6304_0798 [AFY80534.1]
  Oscil6304_1119 [AFY80846.1]
  Oscil6304_1268 [AFY80982.1]
  Oscil6304_1269 [AFY80983.1]
  Oscil6304_1375 [AFY81084.1]
  Oscil6304_1699 [AFY81393.1]
  Oscil6304_2270 [AFY81904.1]
  Oscil6304_2617 [AFY82234.1]
  Oscil6304_2650 [AFY82266.1]
  Oscil6304_2908 [AFY82509.1]
  Oscil6304_3472 [AFY83040.1]
  Oscil6304_3541 [AFY83104.1]
  Oscil6304_4046 [AFY83577.1]
  Oscil6304_4699 [AFY84210.1]
  Oscil6304_4754 [AFY84265.1]
  Oscil6304_4756 [AFY84267.1]
  Oscil6304_5089 [AFY84591.1]
  Oscil6304_5091 [AFY84593.1]
  Oscil6304_5164 [AFY84665.1]
  Oscil6304_5380 [AFY84868.1]
  Oscil6304_5381 [AFY84869.1]
  Oscil6304_5721 [AFY85196.1]
  Oscil6304_6045 [AFY85504.1]
  Oscil6304_0307 [AFY80058.1]
  Oscil6304_0514 [AFY80260.1]
  Oscil6304_2271 [AFY81905.1]
  Oscil6304_2661 [AFY82275.1]
  Oscil6304_3540 [AFY83103.1]
  Oscil6304_4743 [AFY84254.1]
GT2+GT2
  Oscil6304_5165 [AFY84666.1]
GT2+GT4+GT41
  Oscil6304_0533 [AFY80279.1]
GT4
  Oscil6304_5953 [AFY85416.1]
  Oscil6304_3620 [AFY83183.1]
  Oscil6304_0304 [AFY80055.1]
  Oscil6304_0508 [AFY80254.1]
  Oscil6304_0509 [AFY80255.1]
  Oscil6304_0513 [AFY80259.1]
  Oscil6304_0821 [AFY80556.1]
  Oscil6304_0985 [AFY80714.1]
  Oscil6304_1101 [AFY80828.1]
  Oscil6304_1452 [AFY81157.1]
  Oscil6304_1701 [AFY81395.1]
  Oscil6304_1955 [AFY81624.1]
  Oscil6304_2012 [AFY81681.1]
  Oscil6304_2267 [AFY81901.1]
  Oscil6304_2647 [AFY82263.1]
  Oscil6304_2648 [AFY82264.1]
  Oscil6304_2653 [AFY82268.1]
  Oscil6304_2660 [AFY82274.1]
  Oscil6304_2662 [AFY82276.1]
  Oscil6304_2973 [AFY82572.1]
  Oscil6304_3321 [AFY82893.1]
  Oscil6304_3542 [AFY83105.1]
  Oscil6304_3545 [AFY83108.1]
  Oscil6304_3546 [AFY83109.1]
  Oscil6304_3602 [AFY83165.1]
  Oscil6304_3836 [AFY83391.1]
  Oscil6304_4915 [AFY84419.1]
  Oscil6304_5169 [AFY84669.1]
  Oscil6304_5270 [AFY84760.1]
  Oscil6304_5838 [AFY85305.1]
  Oscil6304_0915 [AFY80647.1]
  Oscil6304_1704 [AFY81398.1]
  Oscil6304_1708 [AFY81400.1]
  Oscil6304_1953 [AFY81622.1]
  Oscil6304_3682 [AFY83243.1]
  Oscil6304_4666 [AFY84179.1]
  Oscil6304_5090 [AFY84592.1]
GT4+GT4
  Oscil6304_5597 [AFY85080.1]
GT5
  Oscil6304_4570 [AFY84084.1]
  Oscil6304_5843 [AFY85310.1]
GT9
  Oscil6304_1426 [AFY81133.1]
GT11+GT41
  Oscil6304_0526 [AFY80272.1]
GT19
  Oscil6304_5972 [AFY85434.1]
GT23
  Oscil6304_4137 [AFY83666.1]
GT26
  Oscil6304_2279 [AFY81913.1]
  Oscil6304_2645 [AFY82261.1]
  Oscil6304_2919 [AFY82520.1]
  Oscil6304_2646 (fragment) [AFY82262.1]
GT28
  Oscil6304_0642 [AFY80382.1]
GT35
  Oscil6304_0945 (fragment) [AFY80677.1]
  Oscil6304_1946 [AFY81615.1]
GT41
  Oscil6304_0300 [AFY80051.1]
  Oscil6304_0301 [AFY80052.1]
  Oscil6304_0531 [AFY80277.1]
  Oscil6304_2481 [AFY82100.1]
  Oscil6304_4745 [AFY84256.1]
GT51
  Oscil6304_0648 [AFY80388.1]
  Oscil6304_1135 [AFY80861.1]
  Oscil6304_5615 [AFY85094.1]
  Oscil6304_5840 [AFY85307.1]
GT83
  Oscil6304_1435 [AFY81142.1]
GT119
  Oscil6304_2639 [AFY82255.1]
  Oscil6304_0845 [AFY80578.1]
GT121
  Oscil6304_1292 [AFY81006.1]
GTnc
  Oscil6304_1377 [AFY81085.1]
  Oscil6304_6005 [AFY85466.1]
  Oscil6304_6060 [AFY85516.1]
  Oscil6304_0528 [AFY80274.1]
CE3
  Oscil6304_3614 [AFY83177.1]
  Oscil6304_5758 [AFY85231.1]
CE4
  Oscil6304_3896 [AFY83445.1]
  Oscil6304_4171 [AFY83700.1]
CE9
  Oscil6304_4801 [AFY84311.1]
CE11
  Oscil6304_5969 [AFY85431.1]
CBM48+GH13
  Oscil6304_3845 [AFY83400.1]
  Oscil6304_5050 [AFY84552.1]
  Oscil6304_5985 [AFY85447.1]
  Oscil6304_0787 [AFY80523.1]
CBM50
  Oscil6304_0901 [AFY80633.1]
  Oscil6304_4571 [AFY84085.1]

Name of this entry: Oxynema acuminatum PCC 6304.